Organism: Oryza sativa Japonica Group

Receptors in cell-cell communication lists:
1. Os03g0100200: listed by PlantPhoneDB; from orthologs

Ligand: Os09g0471100